Clusters of the STRING functional association network
Organism: Gallus gallus

RNA polymerase II, core complex, and Cdc73/Paf1 complex: POLR2C, POLR2D, CDC73, CTR9, RTF1, POLR2F, POLR2B, POLR2L, POLR2J, PAF1, POLR2I, LEO1, ENSGALP00000065087, POLR2H, SUPT4H1, SSRP1
FGFR2 alternative splicing: POLR2D, POLR2F, POLR2L, POLR2J, POLR2I, POLR2H
Cdc73/Paf1 complex: CDC73, CTR9, RTF1, PAF1, LEO1
Mitochondrial translation, and Ribosomal protein S10 domain: MRRFP1, MRPL20, MRPL17, MRPL21, GFM1, RPS20, EIF1AX, MRPS9, PPP1R26, MRPS6, MRPL27, ARL6IP1, HMGN4, MRPL24, MRPL3, MRPL19, MRPL15, MRPL32, RPS15, MRPL13, MRPL9, ENSGALP00000055781, MTIF2, MRPS16, MRPS7, MRPL12, TSFM, SMKR1, MTIF3, MRPL33, MRPL4
Super elongation complex: MLLT1, MLLT3, EAF2, EAF1, ELL
7SK snRNA binding, and AF-4 proto-oncoprotein N-terminal region: LARP7, CCNT2, ELL2, CDK9, HEXIM1, AFF4, AFF1, ENSGALP00000066664, MEPCE, CCNT1
AF-4 proto-oncoprotein N-terminal region, and E3 ubiquitin-protein ligase ELL-like: ELL2, CDK9, AFF4, AFF1, CCNT1
Organellar large ribosomal subunit, and Organellar small ribosomal subunit: MRRFP1, MRPL20, MRPL17, MRPL21, RPS20, EIF1AX, MRPS9, MRPS6, MRPL27, ARL6IP1, HMGN4, MRPL24, MRPL3, MRPL15, MRPL32, RPS15, MRPL13, MRPL9, ENSGALP00000055781, MRPS16, MRPS7, MRPL12, TSFM, MTIF3, MRPL33, MRPL4
RNA Polymerase III Transcription, and RNA polymerase I complex: BDP1, POLR2E, ZNF143, POLR3E, GTF3C1, SNAPC5, POLR3F, TCEANC2, TWISTNB, SNAPC3, BRF1, SNAPC1, POLR3B, POLR3G, GTF3C6, POLR3K, BRF2, GTF3C5, GTF3C3, POLR1A, GTF3C2, GTF3C4, POLR3D, POLR2K, SP1, TCEANC, POLR1B, RRN3, TBP, POLR1E, POLR1C, POLR1D, POLR3H, SNAPC4, POLR3C, POLR3A, MAF1, LOC112530289, ENSGALP00000068209, CRCP
RNA Polymerase III Transcription Initiation From Type 2 Promoter, and RNA polymerase I complex: BDP1, POLR2E, POLR3E, GTF3C1, POLR3F, TCEANC2, TWISTNB, BRF1, POLR3B, POLR3G, GTF3C6, POLR3K, BRF2, GTF3C5, GTF3C3, POLR1A, GTF3C2, GTF3C4, POLR3D, POLR2K, TCEANC, POLR1B, RRN3, TBP, POLR1E, POLR1C, POLR1D, POLR3H, POLR3C, POLR3A, MAF1, LOC112530289, ENSGALP00000068209, CRCP
RNA polymerase III complex, and Transcription factor TFIIIB complex: BDP1, POLR2E, POLR3E, POLR3F, TWISTNB, BRF1, POLR3B, POLR3G, POLR3K, BRF2, POLR1A, POLR3D, POLR2K, POLR1B, RRN3, TBP, POLR1E, POLR1C, POLR1D, POLR3H, POLR3C, POLR3A, LOC112530289, ENSGALP00000068209, CRCP
RNA polymerase III complex, and Transcription factor TFIIIB complex: BDP1, POLR2E, POLR3E, POLR3F, BRF1, POLR3B, POLR3G, POLR3K, BRF2, POLR3D, POLR2K, TBP, POLR1D, POLR3H, POLR3C, POLR3A, LOC112530289, CRCP
RNA polymerase III complex: POLR2E, POLR3E, POLR3F, POLR3B, POLR3G, POLR3K, POLR3D, POLR2K, POLR1D, POLR3H, POLR3C, POLR3A, CRCP
Organellar large ribosomal subunit, and Ribosomal protein S9/S16: MRPL20, MRPL17, MRPL21, MRPS9, MRPS6, MRPL27, MRPL24, MRPL3, MRPL15, MRPL32, RPS15, MRPL13, MRPL9, ENSGALP00000055781, MRPS16, MRPL12, MRPL33, MRPL4
RNA polymerase III complex: POLR3E, POLR3B, POLR3D, POLR3H, POLR3A, CRCP
Organellar large ribosomal subunit, and Ribosomal protein S9/S16: MRPL20, MRPL17, MRPL21, MRPS9, MRPS6, MRPL27, MRPL32, RPS15, MRPL13, MRPL9, MRPS16, MRPL12, MRPL33
RNA polymerase I complex: TWISTNB, POLR1B, RRN3, POLR1E, POLR1C
Transcription factor TFIIIC complex: GTF3C1, GTF3C5, GTF3C3, GTF3C2, GTF3C4
snRNA-activating protein complex, and Positive regulation of sulfur metabolic process: ZNF143, SNAPC5, SNAPC3, SNAPC1, SP1, SNAPC4
Mixed, incl. Cyclin/Cyclin-like subunit Ssn8, and Cyclin-dependent protein kinase activity: CCNL2, CCNL1, IRAK1BP1, ENSGALP00000065889, CDK20
Mixed, incl. SAGA-type complex, and Regulation of lipid metabolism by PPARalpha: NCOA6, HDAC3, SPAG16, KAT2A, WDR66, TADA2A, DR1, BRWD3, ATXN7L1, KMT2E, KAT14, SUPT7L, MBIP, THRB, USP44, TBPL2, TMTC1, TADA2B, SUPT20H, SGF29, ATXN7L3, BTAF1, RXRA, TAF6L, ENSGALP00000049677, NCOA1, PPARA, NCOA2, NCOR1, TADA3, TBPL1, USP22, CECR2, TADA1, MVP, HMGN2P46, ENY2, ENSGALP00000065200, ENSGALP00000065689, PELP1, ENSGALP00000066336, ENSGALP00000066446, ENSGALP00000066534, YEATS2, ENSGALP00000067943, RXRG, DRAP1, TBL1XR1, NR1D1, ENSGALP00000070079, THRA, ENSGALP00000070698, ATXN7, SUPT3H, TBL1X, ENSGALP00000072941, ENSGALP00000072985, NCOR2
Mixed, incl. SAGA-type complex, and Regulation of lipid metabolism by PPARalpha: NCOA6, HDAC3, SPAG16, KAT2A, WDR66, TADA2A, DR1, BRWD3, ATXN7L1, KMT2E, KAT14, SUPT7L, MBIP, THRB, USP44, TBPL2, TMTC1, TADA2B, SUPT20H, SGF29, ATXN7L3, BTAF1, RXRA, TAF6L, ENSGALP00000049677, NCOA1, PPARA, NCOA2, NCOR1, TADA3, TBPL1, USP22, CECR2, TADA1, MVP, HMGN2P46, ENY2, ENSGALP00000065689, PELP1, YEATS2, ENSGALP00000067943, RXRG, DRAP1, TBL1XR1, NR1D1, ENSGALP00000070079, THRA, ATXN7, SUPT3H, TBL1X, ENSGALP00000072941, ENSGALP00000072985, NCOR2
Mixed, incl. SAGA-type complex, and Regulation of lipid metabolism by PPARalpha: NCOA6, HDAC3, SPAG16, KAT2A, WDR66, TADA2A, DR1, ATXN7L1, KMT2E, KAT14, SUPT7L, MBIP, THRB, USP44, TBPL2, TADA2B, SUPT20H, SGF29, ATXN7L3, BTAF1, RXRA, TAF6L, ENSGALP00000049677, NCOA1, PPARA, NCOA2, NCOR1, TADA3, TBPL1, USP22, CECR2, TADA1, MVP, HMGN2P46, ENY2, ENSGALP00000065689, YEATS2, RXRG, DRAP1, TBL1XR1, NR1D1, THRA, ATXN7, SUPT3H, TBL1X, ENSGALP00000072941, ENSGALP00000072985, NCOR2
SAGA-type complex, and SCA7 domain: SPAG16, KAT2A, WDR66, TADA2A, DR1, ATXN7L1, KAT14, SUPT7L, MBIP, USP44, TBPL2, TADA2B, SUPT20H, SGF29, ATXN7L3, BTAF1, TAF6L, TADA3, TBPL1, USP22, CECR2, TADA1, MVP, ENY2, ENSGALP00000065689, YEATS2, DRAP1, ATXN7, SUPT3H, ENSGALP00000072941
Mixed, incl. SAGA complex, and SCA7 domain: SPAG16, KAT2A, TADA2A, ATXN7L1, SUPT7L, USP44, TADA2B, SUPT20H, SGF29, ATXN7L3, TAF6L, TADA3, USP22, CECR2, TADA1, MVP, ENY2, ENSGALP00000065689, ATXN7, SUPT3H, ENSGALP00000072941
SAGA complex, and SCA7 domain: SPAG16, KAT2A, TADA2A, ATXN7L1, SUPT7L, TADA2B, SUPT20H, SGF29, ATXN7L3, TAF6L, TADA3, USP22, TADA1, ENY2, ATXN7, SUPT3H
SAGA complex, and SCA7 domain: KAT2A, TADA2A, SUPT20H, SGF29, ATXN7L3, TADA3, USP22, TADA1, ENY2, ATXN7, SUPT3H
SAGA complex: TADA2A, SUPT20H, SGF29, TADA3, TADA1, SUPT3H
Negative cofactor 2 complex, and TATA-box binding protein: WDR66, DR1, TBPL2, BTAF1, TBPL1, DRAP1
Regulation of lipid metabolism by PPARalpha, and Negative regulation of miRNA maturation: NCOA6, HDAC3, KMT2E, RXRA, ENSGALP00000049677, NCOA1, PPARA, NCOA2, NCOR1, RXRG, TBL1XR1, NR1D1, TBL1X, NCOR2
Mixed, incl. Set3 complex, and Protein de-2-hydroxyisobutyrylase activity: HDAC3, KMT2E, TBL1XR1, TBL1X, NCOR2
Retinoid X receptor/HNF4, and Nuclear receptor coactivator: NCOA6, RXRA, NCOA1, PPARA, NCOA2, RXRG
Mixed, incl. Mitotic chromosome condensation, and Zinc finger, C2H2C-type: TTC6, TEX30, PHF13, L3MBTL3, ENSGALP00000068190, LOC101747338
Mixed, incl. TM2 domain, and Metallo-peptidase family M12: ADAM9, ZMAT4, LOC769491, TM2D2, TACC1
FAM124 family, and DNA double-strand break attachment to nuclear envelope: FAM124B, CCDC157, FAM124A, CHD9, IFFO2
Homologous recombination, and HDR through Single Strand Annealing (SSA): RPA2, ATR, BRCA1, RPA1, BARD1, DNA2, TOP3A, PALB2, RMI2, BLM, RPA3, EXO1, RMI1, RHNO1, RBBP8, TDRD3, BRCA2, ATM, MRE11, RAD54L, BRIP1, RAD50, XRCC2, RAD9A, PAXIP1, RAD51, TP53BP1, TOPBP1, RAD51C, RAD51D, CHEK2, LOC101748706, PWWP2A, RAD54B, ATRIP, RAD1, HUS1, NBN, XRCC3, RAD52, ENSGALP00000065485, TOP3B, RAD9B, WRN, RAD51B, SLF1
HDR through Single Strand Annealing (SSA), and Homologous recombination: RPA2, ATR, BRCA1, RPA1, BARD1, DNA2, TOP3A, PALB2, RMI2, BLM, RPA3, EXO1, RMI1, RHNO1, RBBP8, TDRD3, BRCA2, ATM, MRE11, RAD54L, BRIP1, RAD50, XRCC2, RAD9A, RAD51, TOPBP1, RAD51C, RAD51D, CHEK2, ATRIP, RAD1, HUS1, NBN, XRCC3, RAD52, TOP3B, RAD9B, WRN, RAD51B
Homologous DNA Pairing and Strand Exchange, and Homologous recombination: RPA2, ATR, BRCA1, RPA1, BARD1, DNA2, TOP3A, PALB2, RMI2, BLM, RPA3, EXO1, RMI1, RBBP8, TDRD3, BRCA2, ATM, MRE11, RAD54L, BRIP1, RAD50, XRCC2, RAD51, RAD51C, RAD51D, CHEK2, NBN, XRCC3, RAD52, TOP3B, WRN, RAD51B
Homologous DNA Pairing and Strand Exchange, and Recruitment of repair and signaling proteins to double-strand breaks: ATR, BRCA1, BARD1, DNA2, PALB2, EXO1, RBBP8, BRCA2, ATM, MRE11, RAD54L, BRIP1, RAD50, XRCC2, RAD51, RAD51C, RAD51D, CHEK2, NBN, XRCC3, RAD52, WRN, RAD51B
Homologous DNA Pairing and Strand Exchange: DNA2, PALB2, EXO1, BRCA2, RAD54L, BRIP1, XRCC2, RAD51, RAD51C, RAD51D, XRCC3, RAD52, WRN, RAD51B
